# Bacterial secretion system - Gloeobacter violaceus
KEGG pathway gvi03070
Organism: Gloeobacter violaceus (Prokaryotes > Bacteria > Cyanobacteriota > Gloeobacter)
Derived from the reference map by orthology, which does not show that the pathway is active here.
Class: Environmental Information Processing > Membrane transport

[Genes]
gll0921: ORF_ID:gll0921 [K02454; EC 7.4.2.8]
secD (glr4166): ORF_ID:glr4166 [K03072]
secF (glr4167): ORF_ID:glr4167 [K03074]
secE (gsr0829): ORF_ID:gsr0829 [K03073]
secG (glr0831): ORF_ID:glr0831; unknown protein ycf47 [K03075]
secY (gll1393): ORF_ID:gll1393 [K03076]
ORF_ID:glr2231 (glr2231): hypothetical protein [K03217]
secA (gll1836): ORF_ID:gll1836 [K03070; EC 7.4.2.8]
ORF_ID:glr0251 (glr0251): cell division protein FtsY homolog [K03110]
ffh (gll2639): ORF_ID:gll2639 [K03106; EC 3.6.5.4]
ORF_ID:gsl0711 (gsl0711): hypothetical protein [K03116]
ORF_ID:gsr3003 (gsr3003): hypothetical protein [K03116]
ycf43 (gll1912): ORF_ID:gll1912; unknown protein [K03118]
